Organism: Oryza alta
Source: MapMan bin assignment (PLAZA 5.0)

Genes assigned to this bin (1):
- GWHGAZTO074357

MapMan bin: Cell cycle organisation > DNA replication > telomere replication > telomere integrity maintenance complex > component STN1
Identifier: 13.2.5.2.1
Parent bin: Cell cycle organisation > DNA replication > telomere replication > telomere integrity maintenance complex
